Pantothenate and CoA biosynthesis - Brenneria rubrifaciens
KEGG pathway brb00770
Organism: Brenneria rubrifaciens (Prokaryotes > Bacteria > Enterobacteria > Brenneria)
Genes are placed on KEGG's reference pathway by orthology. The organism may not use every step.
Class: Metabolism > Metabolism of cofactors and vitamins

[Pantothenate biosynthesis, valine/L-aspartate => pantothenate (module M00119, complete in this genome)]
Step 1: L-Valine <=> 3-Methyl-2-oxobutanoic acid. L-Valine + 2-Oxoglutarate <=> 3-Methyl-2-oxobutanoic acid + L-Glutamate (R01214, EC 2.6.1.42). Catalysed by branched-chain amino acid aminotransferase: EH207_16250.
Step 2: 3-Methyl-2-oxobutanoic acid => 2-Dehydropantoate. 5,10-Methylenetetrahydrofolate + 3-Methyl-2-oxobutanoic acid + H2O <=> Tetrahydrofolate + 2-Dehydropantoate (R01226, EC 2.1.2.11). Catalysed by 3-methyl-2-oxobutanoate hydroxymethyltransferase: panB (EH207_13310).
Step 3: 2-Dehydropantoate <=> (R)-Pantoate. (R)-Pantoate + NADP+ <=> 2-Dehydropantoate + NADPH + H+ (R02472, EC 1.1.1.169). Catalysed by 2-dehydropantoate 2-reductase: EH207_04670.
Step 4: New starting compound: L-Aspartate => beta-Alanine. L-Aspartate <=> beta-Alanine + CO2 (R00489, EC 4.1.1.11). Catalysed by aspartate 1-decarboxylase: panD (EH207_13320).
Step 5: (R)-Pantoate + beta-Alanine => Pantothenate. ATP + (R)-Pantoate + beta-Alanine <=> AMP + Diphosphate + Pantothenate (R02473, EC 6.3.2.1). Catalysed by pantoate--beta-alanine ligase: EH207_13315.

[Coenzyme A biosynthesis, pantothenate => CoA (module M00120, complete in this genome)]
Step 1: Pantothenate => D-4'-Phosphopantothenate. ATP + Pantothenate <=> ADP + D-4'-Phosphopantothenate (R03018, EC 2.7.1.33). Catalysed by type I pantothenate kinase: EH207_16555.
Step 2: D-4'-Phosphopantothenate => (R)-4'-Phosphopantothenoyl-L-cysteine. CTP + D-4'-Phosphopantothenate + L-Cysteine <=> CMP + Diphosphate + (R)-4'-Phosphopantothenoyl-L-cysteine (R04231, EC 6.3.2.5). Catalysed by phosphopantothenoylcysteine decarboxylase / phosphopantothenate---cysteine ligase: coaBC (EH207_15430).
Step 3: (R)-4'-Phosphopantothenoyl-L-cysteine => Pantetheine 4'-phosphate. (R)-4'-Phosphopantothenoyl-L-cysteine <=> Pantetheine 4'-phosphate + CO2 (R03269, EC 4.1.1.36). Catalysed by phosphopantothenoylcysteine decarboxylase / phosphopantothenate---cysteine ligase: coaBC.
Step 4: Pantetheine 4'-phosphate <=> Dephospho-CoA. ATP + Pantetheine 4'-phosphate <=> Diphosphate + Dephospho-CoA (R03035, EC 2.7.7.3). Catalysed by pantetheine-phosphate adenylyltransferase: EH207_15405.
Step 5: Dephospho-CoA => CoA. ATP + Dephospho-CoA <=> ADP + CoA (R00130, EC 2.7.1.24). Catalysed by dephospho-CoA kinase: EH207_14100.

[Pyrimidine degradation, uracil => beta-alanine, thymine => 3-aminoisobutanoate (module M00046, complete in this genome)]
Step 1: Uracil <=> 5,6-Dihydrouracil. 5,6-Dihydrouracil + NAD+ <=> Uracil + NADH + H+ (R00977, EC 1.3.1.1). Catalysed by dihydropyrimidine dehydrogenase (NAD+) subunit PreT: EH207_15710; dihydropyrimidine dehydrogenase (NAD+) subunit PreA: preA (EH207_15705).
Step 2: 5,6-Dihydrouracil => 3-Ureidopropionate. 5,6-Dihydrouracil + H2O <=> 3-Ureidopropionate (R02269, EC 3.5.2.2). Catalysed by dihydropyrimidinase: hydA (EH207_15545), hydA (EH207_15700).
Step 3: 3-Ureidopropionate => beta-Alanine. 3-Ureidopropionate + H2O <=> beta-Alanine + CO2 + Ammonia (R00905, EC 3.5.1.6). Catalysed by beta-ureidopropionase / N-carbamoyl-L-amino-acid hydrolase: EH207_07690, EH207_15695, EH207_17395.
Step 4: New starting compound: Thymine => (R)-5,6-Dihydrothymine. (R)-5,6-Dihydrothymine + NAD+ <=> Thymine + NADH + H+ (R11026, EC 1.3.1.1). Catalysed by dihydropyrimidine dehydrogenase (NAD+) subunit PreT: EH207_15710; dihydropyrimidine dehydrogenase (NAD+) subunit PreA: preA.
Step 5: (R)-5,6-Dihydrothymine => (R)-3-Ureidoisobutyrate. (R)-5,6-Dihydrothymine + H2O <=> (R)-3-Ureidoisobutyrate (R03055, EC 3.5.2.2). Catalysed by dihydropyrimidinase: hydA.
Step 6: (R)-3-Ureidoisobutyrate => (R)-3-Amino-2-methylpropanoate. (R)-3-Ureidoisobutyrate + H2O <=> (R)-3-Amino-2-methylpropanoate + CO2 + Ammonia (R04666, EC 3.5.1.6). Catalysed by beta-ureidopropionase / N-carbamoyl-L-amino-acid hydrolase: EH207_07690, EH207_15695, EH207_17395.

[Further reactions]
  Pantetheine 4'-phosphate <=> Dephospho-CoA. Dephospho-CoA + H2O <=> Pantetheine 4'-phosphate + AMP (R03036, EC 3.6.1.9). Catalysed by nucleoside triphosphate diphosphatase: EH207_13575.
  CoA + Apo-[acyl-carrier protein] => Acyl-carrier protein + Adenosine 3',5'-bisphosphate. CoA + Apo-[acyl-carrier protein] <=> Adenosine 3',5'-bisphosphate + Acyl-carrier protein (R01625, EC 2.7.8.7, 2.7.8.-). Catalysed by holo-[acyl-carrier protein] synthase: EH207_13030; enterobactin synthetase component D / holo-[acyl-carrier protein] synthase: EH207_01785; 4'-phosphopantetheinyl transferase: EH207_03470.
  Acyl-carrier protein => Pantetheine 4'-phosphate + Apo-[acyl-carrier protein]. Acyl-carrier protein + H2O <=> Pantetheine 4'-phosphate + Apo-[acyl-carrier protein] (R01623, EC 3.1.4.14). Catalysed by acyl carrier protein phosphodiesterase: EH207_04555.
  Pyruvate => (S)-2-Acetolactate. (S)-2-Acetolactate + CO2 <=> 2 Pyruvate (R00226, EC 2.2.1.6). Catalysed by acetolactate synthase I/II/III large subunit: EH207_07715, EH207_14230, EH207_14325, EH207_16260; acetolactate synthase I/III small subunit: ilvN (EH207_14225), EH207_14330; acetolactate synthase II small subunit: EH207_16255.
  (S)-2-Acetolactate => (R)-2,3-Dihydroxy-3-methylbutanoate. (R)-2,3-Dihydroxy-3-methylbutanoate + NADP+ <=> (S)-2-Acetolactate + NADPH + H+ (R04439, EC 1.1.1.86). Catalysed by ketol-acid reductoisomerase: EH207_16220.
  (R)-2,3-Dihydroxy-3-methylbutanoate => 3-Methyl-2-oxobutanoic acid. (R)-2,3-Dihydroxy-3-methylbutanoate <=> 3-Methyl-2-oxobutanoic acid + H2O (R04441, EC 4.2.1.9). Catalysed by dihydroxy-acid dehydratase: EH207_16245.
  Pantetheine => Pantetheine 4'-phosphate. ATP + Pantetheine <=> ADP + Pantetheine 4'-phosphate (R02971, EC 2.7.1.33). Catalysed by type I pantothenate kinase: EH207_16555.
  N-((R)-Pantothenoyl)-L-cysteine => (R)-4'-Phosphopantothenoyl-L-cysteine. ATP + N-((R)-Pantothenoyl)-L-cysteine <=> ADP + (R)-4'-Phosphopantothenoyl-L-cysteine (R04391, EC 2.7.1.33). Catalysed by type I pantothenate kinase: EH207_16555.

[Modules complete in this genome]
  Valine/isoleucine biosynthesis, pyruvate => valine / 2-oxobutanoate => isoleucine (M00019)
  Pyrimidine degradation, uracil => beta-alanine, thymine => 3-aminoisobutanoate (M00046)
  Pantothenate biosynthesis, valine/L-aspartate => pantothenate (M00119)
  Coenzyme A biosynthesis, pantothenate => CoA (M00120)
